Coenzyme A biosynthesis in Prosthecochloris vibrioformis

Class: Cofactor biosynthesis. Proteins placed by automatic annotation (unreviewed entries).

Sub-pathway: CoA from (R)-pantothenate
Step 1 of 5: pantothenate kinase (EC 2.7.1.33). Genes: coaX (FGF68_03620, A0A5C4S3G5)
  (R)-pantothenate + ATP = (R)-4'-phosphopantothenate + ADP + H(+) [RHEA:16373]
Step 3 of 5: phosphopantothenoylcysteine decarboxylase (EC 4.1.1.36); phosphopantothenate--cysteine ligase (CTP) (EC 6.3.2.5). Genes: coaBC (FGF68_07920, A0A5C4RZP4)
  N-[(R)-4-phosphopantothenoyl]-L-cysteine + H(+) = (R)-4'-phosphopantetheine + CO2 [RHEA:16793]
  (R)-4'-phosphopantothenate + L-cysteine + CTP = N-[(R)-4-phosphopantothenoyl]-L-cysteine + CMP + diphosphate + H(+) [RHEA:19397]
Step 4 of 5: pantetheine-phosphate adenylyltransferase (EC 2.7.7.3). Genes: coaD (FGF68_04205, A0A5C4S2L6)
  (R)-4'-phosphopantetheine + ATP + H(+) = 3'-dephospho-CoA + diphosphate [RHEA:19801]
Step 5 of 5: dephospho-CoA kinase (EC 2.7.1.24). Genes: coaE (FGF68_05005, A0A5C4S0I7)
  3'-dephospho-CoA + ATP = ADP + CoA + H(+) [RHEA:18245]
